Organism: Brassica rapa
Source: MapMan bin assignment (PLAZA 5.0)

Genes assigned to this bin (3):
- BraA10t43629Z
- BraA03t10545Z
- BraA01t00875Z

MapMan bin: Coenzyme metabolism > iron-sulfur cluster assembly machinery > mitochondrial ISC system > export machinery > transport protein (ATM)
Identifier: 7.11.2.3.1
Parent bin: Coenzyme metabolism > iron-sulfur cluster assembly machinery > mitochondrial ISC system > export machinery
